# Pp3c9_24170 targets

Organism: Physcomitrella patens
Source: PlantRegMap
Method: promoter scan with the factor's binding motif, no further support

Genes with the motif in their promoter (123):
Pp3c15_21560, Pp3c2_4771, Pp3c15_23740, Pp3c1_22066, Pp3c1_32440, Pp3c16_8820, Pp3c15_22140, Pp3c6_5540, Pp3c14_13060, Pp3c23_18990, Pp3c5_8660, Pp3c8_15060, Pp3c3_27039, Pp3c20_1261, Pp3c10_23950, Pp3c8_11550, Pp3c17_23570, Pp3c4_3820, Pp3c3_8400, Pp3c6_17540, Pp3c6_24167, Pp3c1_31630, Pp3c17_13910, Pp3c18_9840, Pp3c15_1270,
Pp3c1_5780, Pp3c5_8300, Pp3c25_6140, Pp3c13_21450, Pp3c8_2888, Pp3c21_3610, Pp3c25_2450, Pp3c16_19650, Pp3c20_6229, Pp3c5_6760, Pp3c22_2380, Pp3c22_4730, Pp3c1_8915, Pp3c1_12470, Pp3c10_9800, Pp3c22_7870, Pp3c14_13063, Pp3c11_7880, Pp3c2_15420, Pp3c14_14180, Pp3c4_11290, Pp3c14_18940, Pp3c5_12340, Pp3c1_24640, Pp3c3_17050,
Pp3c19_21980, Pp3c12_19000, Pp3c4_24030, Pp3c6_27410, Pp3c6_9720, Pp3c3_9300, Pp3c2_2760, Pp3c16_19660, Pp3c19_17309, Pp3c14_4700, Pp3c15_14710, Pp3c2_18120, Pp3c19_7640, Pp3c11_5130, Pp3c8_2750, Pp3c21_4350, Pp3c6_24180, Pp3c11_8750, Pp3c5_16470, Pp3c4_960, Pp3c4_6990, Pp3c18_4990, Pp3c3_37419, Pp3c17_21470, Pp3c2_3390,
Pp3c20_12880, Pp3c4_23720, PpABI3C, Pp3c21_19790, Pp3c4_810, Pp3c3_23250, Pp3c1_29560, Pp3c20_19200, Pp3c5_4320, Pp3c20_2930, Pp3c23_3860, Pp3c17_3180, Pp3c3_32280, Pp3c24_16920, Pp3c7_25830, Pp3c4_13840, Pp3c12_23680, Pp3c24_110, Pp3c7_24260, Pp3s34_240, Pp3c16_8950, Pp3c1_37090, Pp3c1_37340, Pp3c22_23010, Pp3c1_23169,
Pp3c3_17240, Pp3c3_35251, Pp3c17_4150, Pp3c21_19550, Pp3c25_6031, Pp3c26_10150, Pp3c10_16070, Pp3c9_10350, Pp3c20_15150, Pp3c25_5150, Pp3c1_37320, Pp3c18_9850, Pp3c13_3290, Pp3c7_12810, Pp3c23_15980, Pp3c10_410, Pp3c5_12320, Pp3c21_7530, Pp3c17_21460, Pp3c1_28471, Pp3c24_100, Pp3c7_20910, Pp3c8_8380
